Lipoprotein biosynthesis (N-acyl transfer) in Tepidimonas alkaliphilus

Class: Protein modification. Proteins placed by automatic annotation (unreviewed entries).

Member: apolipoprotein N-acyltransferase (EC 2.3.1.269). Genes: lnt (Talka_00520, A0A554WBA2)
  N-terminal S-1,2-diacyl-sn-glyceryl-L-cysteinyl-[lipoprotein] + a glycerophospholipid = N-acyl-S-1,2-diacyl-sn-glyceryl-L-cysteinyl-[lipoprotein] + a 2-acyl-sn-glycero-3-phospholipid + H(+) [RHEA:48228]
